Pathway: Tyrosine metabolism - Tenacibaculum todarodis
KEGG pathway ten00350
Organism: Tenacibaculum todarodis (Prokaryotes > Bacteria > Bacteroidota > Tenacibaculum)
Projected from a reference pathway through KEGG orthologs, so not all of it need apply to this organism.
Only part of this genome's gene assignments is listed here.
Class: Metabolism > Amino acid metabolism

[Tyrosine degradation, tyrosine => homogentisate (module M00044, partly present)]
1. L-Tyrosine <=> 3-(4-Hydroxyphenyl)pyruvate. L-Tyrosine + 2-Oxoglutarate <=> 3-(4-Hydroxyphenyl)pyruvate + L-Glutamate (R00734, EC 2.6.1.1, 2.6.1.9). Catalysed by aspartate aminotransferase: LPB136_05165, LPB136_09715; histidinol-phosphate aminotransferase: LPB136_03835.
2. 3-(4-Hydroxyphenyl)pyruvate => Homogentisate. 3-(4-Hydroxyphenyl)pyruvate + Oxygen <=> Homogentisate + CO2 (R02521, EC 1.13.11.27). Catalysed by 4-hydroxyphenylpyruvate dioxygenase: LPB136_10000.
3. Homogentisate => 4-Maleylacetoacetate. Homogentisate + Oxygen <=> 4-Maleylacetoacetate (R02519, EC 1.13.11.5). Catalysed by homogentisate 1,2-dioxygenase: LPB136_10010.
4. 4-Maleylacetoacetate => 4-Fumarylacetoacetate. Reaction R03181.
5. 4-Fumarylacetoacetate => Acetoacetate + Fumarate. Acetoacetate + Fumarate <=> 4-Fumarylacetoacetate + H2O (R01364, EC 3.7.1.2). Catalysed by fumarylacetoacetase: LPB136_04020.

[Further reactions]
  5-Carboxymethyl-2-hydroxymuconate <=> 5-Carboxy-2-oxohept-3-enedioate (R04379, EC 5.3.3.10). Catalysed by 5-carboxymethyl-2-hydroxymuconate isomerase: LPB136_06290.
